Organism: Labilibaculum manganireducens. Proteins placed by automatic annotation (unreviewed entries).

Sub-pathway: isopentenyl diphosphate from 1-deoxy-D-xylulose 5-phosphate
Step 1 of 6: 1-deoxy-D-xylulose-5-phosphate reductoisomerase (EC 1.1.1.267). Genes: dxr (BZG01_11130, A0A2N3I7S5)
  2-C-methyl-D-erythritol 4-phosphate + NADP(+) = 1-deoxy-D-xylulose 5-phosphate + NADPH + H(+) [RHEA:13717]
Step 2 of 6: 2-C-methyl-D-erythritol 4-phosphate cytidylyltransferase (EC 2.7.7.60). Genes: ispD (BZG01_10235, A0A2N3I8P2), ispD (BZG01_02995, A0A2N3IEM2)
  2-C-methyl-D-erythritol 4-phosphate + CTP + H(+) = 4-CDP-2-C-methyl-D-erythritol + diphosphate [RHEA:13429]
Step 3 of 6: 4-(cytidine 5'-diphospho)-2-C-methyl-D-erythritol kinase (EC 2.7.1.148). Genes: ispE (BZG01_17325, A0A2N3HWF8)
  4-CDP-2-C-methyl-D-erythritol + ATP = 4-CDP-2-C-methyl-D-erythritol 2-phosphate + ADP + H(+) [RHEA:18437]
Step 4 of 6: 2-C-methyl-D-erythritol 2,4-cyclodiphosphate synthase (EC 4.6.1.12). Genes: ispF (BZG01_05640, A0A2N3ID45)
  4-CDP-2-C-methyl-D-erythritol 2-phosphate = 2-C-methyl-D-erythritol 2,4-cyclic diphosphate + CMP [RHEA:23864]
Step 5 of 6: (E)-4-hydroxy-3-methylbut-2-enyl-diphosphate synthase (flavodoxin) (EC 1.17.7.3). Genes: ispG (BZG01_16525, A0A2N3HY78)
  (2E)-4-hydroxy-3-methylbut-2-enyl diphosphate + oxidized [flavodoxin] + H2O + 2 H(+) = 2-C-methyl-D-erythritol 2,4-cyclic diphosphate + reduced [flavodoxin] [RHEA:43604]
Step 6 of 6: 4-hydroxy-3-methylbut-2-enyl diphosphate reductase (EC 1.17.7.4). Genes: pfkA (BZG01_01465, A0A2N3IF92)
  isopentenyl diphosphate + 2 oxidized [2Fe-2S]-[ferredoxin] + H2O = (2E)-4-hydroxy-3-methylbut-2-enyl diphosphate + 2 reduced [2Fe-2S]-[ferredoxin] + 2 H(+) [RHEA:24488]
  dimethylallyl diphosphate + 2 oxidized [2Fe-2S]-[ferredoxin] + H2O = (2E)-4-hydroxy-3-methylbut-2-enyl diphosphate + 2 reduced [2Fe-2S]-[ferredoxin] + 2 H(+) [RHEA:24825]

Pathway: isopentenyl diphosphate biosynthesis via DXP pathway (isoprenoid biosynthesis) in Labilibaculum manganireducens.
